Arginine biosynthesis - Pseudomonas promysalinigenes
KEGG pathway pprg00220
Organism: Pseudomonas promysalinigenes (Prokaryotes > Bacteria > other Gammaproteobacteria > Pseudomonas)
The steps and any description are KEGG's general ones. This genome's genes are matched to them by orthology.
Class: Metabolism > Amino acid metabolism

## Ornithine biosynthesis, glutamate => ornithine (module M00028, complete in this genome)
1. L-Glutamate => N-Acetyl-L-glutamate. Acetyl-CoA + L-Glutamate <=> CoA + N-Acetyl-L-glutamate (R00259, EC 2.3.1.1). Catalysed by glutamate N-acetyltransferase / amino-acid N-acetyltransferase: argJ (HU725_004370); amino-acid N-acetyltransferase: argA (HU725_021915).
2. N-Acetyl-L-glutamate => N-Acetyl-L-glutamate 5-phosphate. ATP + N-Acetyl-L-glutamate <=> ADP + N-Acetyl-L-glutamate 5-phosphate (R02649, EC 2.7.2.8). Catalysed by acetylglutamate kinase: argB (HU725_022305).
3. N-Acetyl-L-glutamate 5-phosphate => N-Acetyl-L-glutamate 5-semialdehyde. N-Acetyl-L-glutamate 5-semialdehyde + Orthophosphate + NADP+ <=> N-Acetyl-L-glutamate 5-phosphate + NADPH + H+ (R03443, EC 1.2.1.38). Catalysed by N-acetyl-gamma-glutamyl-phosphate reductase: argC (HU725_012715), argC (HU725_002150).
4. N-Acetyl-L-glutamate 5-semialdehyde => N-Acetylornithine. N-Acetylornithine + 2-Oxoglutarate <=> N-Acetyl-L-glutamate 5-semialdehyde + L-Glutamate (R02283, EC 2.6.1.11). Catalysed by acetylornithine/N-succinyldiaminopimelate aminotransferase: HU725_001860.
5. N-Acetylornithine => L-Ornithine. N-Acetylornithine + H2O <=> Acetate + L-Ornithine (R00669, EC 3.5.1.16). Catalysed by acetylornithine deacetylase: argE (HU725_012055), argE (HU725_021920). Alternatively: N-Acetylornithine + L-Glutamate <=> L-Ornithine + N-Acetyl-L-glutamate (R02282, EC 2.3.1.35). Catalysed by glutamate N-acetyltransferase / amino-acid N-acetyltransferase: argJ.

## Arginine biosynthesis, ornithine => arginine (module M00844, complete in this genome)
1. Carbamoyl phosphate + L-Ornithine => L-Citrulline. Carbamoyl phosphate + L-Ornithine <=> Orthophosphate + L-Citrulline (R01398, EC 2.1.3.3). Catalysed by ornithine carbamoyltransferase: HU725_018220, argF (HU725_005145).
2. L-Citrulline + L-Aspartate => N-(L-Arginino)succinate. ATP + L-Citrulline + L-Aspartate <=> AMP + Diphosphate + N-(L-Arginino)succinate (R01954, EC 6.3.4.5). Catalysed by argininosuccinate synthase: HU725_005190.
3. N-(L-Arginino)succinate => L-Arginine + Fumarate. N-(L-Arginino)succinate <=> Fumarate + L-Arginine (R01086, EC 4.3.2.1). Catalysed by argininosuccinate lyase: argH (HU725_000825).

## Ornithine-ammonia cycle (module M00978, partly present)
1. Ammonia => L-Glutamine. ATP + L-Glutamate + Ammonia <=> ADP + Orthophosphate + L-Glutamine (R00253, EC 6.3.1.2). Catalysed by glutamine synthetase: HU725_010575, glnT (HU725_012845), glnT (HU725_013635), HU725_016155, HU725_016675, glnA (HU725_021270), HU725_021905, HU725_021910, HU725_022345.
2. L-Glutamine => Carbamoyl phosphate. 2 ATP + L-Glutamine + HCO3- + H2O <=> 2 ADP + Orthophosphate + L-Glutamate + Carbamoyl phosphate (R00575, EC 6.3.5.5). Catalysed by carbamoyl-phosphate synthase large subunit: carB (HU725_003280); carbamoyl-phosphate synthase small subunit: carA (HU725_003275).
3. Carbamoyl phosphate => L-Citrulline. Reaction R01398 (HU725_018220, argF), as in step 1 of module M00844.
4. L-Citrulline => N-(L-Arginino)succinate. Reaction R01954 (HU725_005190), as in step 2 of module M00844.
5. N-(L-Arginino)succinate => L-Arginine. Reaction R01086 (argH), as in step 3 of module M00844.
6. L-Arginine => CO2 + Ammonia. Reaction R13308. No gene is listed for this step.

## Further reactions
* N-Acetyl-L-citrulline => L-Citrulline. N-Acetyl-L-citrulline + H2O <=> Acetate + L-Citrulline (R09107, EC 3.5.1.16). Catalysed by acetylornithine deacetylase: argE.
* L-Glutamate <=> Ammonia. L-Glutamate + NAD+ + H2O <=> 2-Oxoglutarate + Ammonia + NADH + H+ (R00243, EC 1.4.1.2). Catalysed by glutamate dehydrogenase: HU725_007370.
* Ammonia <=> Carbamoyl phosphate. ATP + Ammonia + HCO3- <=> ADP + Carbamoyl phosphate + H2O (R00150, EC 2.7.2.2). Catalysed by carbamate kinase: arcC (HU725_018225).
* L-Glutamate <=> Ammonia. L-Glutamate + NADP+ + H2O <=> 2-Oxoglutarate + Ammonia + NADPH + H+ (R00248, EC 1.4.1.4). Catalysed by glutamate dehydrogenase (NADP+): gdhA (HU725_019550).
* L-Arginine <=> L-Citrulline. L-Arginine + H2O <=> L-Citrulline + Ammonia (R00552, EC 3.5.3.6). Catalysed by arginine deiminase: arcA (HU725_018215).
* L-Glutamine => Ammonia. L-Glutamine + H2O <=> L-Glutamate + Ammonia (R00256, EC 3.5.1.2, 3.5.1.38, 6.3.5.5). Catalysed by glutaminase: glsB (HU725_013085); carbamoyl-phosphate synthase large subunit: carB; carbamoyl-phosphate synthase small subunit: carA; glutamin-(asparagin-)ase: HU725_013390.
* Urea <=> Urea-1-carboxylate. ATP + Urea + HCO3- <=> ADP + Orthophosphate + Urea-1-carboxylate (R00774, EC 6.3.4.6). Catalysed by urea/guanidine carboxylase: HU725_009855.
* Urea => Ammonia + HCO3-. Urea + 2 H2O <=> HCO3- + 2 Ammonia (R13420, EC 3.5.1.5). Catalysed by urease subunit alpha: ureC (HU725_010105); urease subunit beta: HU725_010100; urease subunit gamma: HU725_010095.
* 2-Oxoglutarate => L-Glutamate. L-Alanine + 2-Oxoglutarate <=> Pyruvate + L-Glutamate (R00258, EC 2.6.1.2). Catalysed by alanine-synthesizing transaminase: HU725_006725.

## Compounds on the reference map, across all species
CO2; Ammonia; L-Glutamate; 2-Oxoglutarate; L-Aspartate; L-Arginine; L-Glutamine; L-Ornithine; Urea; Fumarate; Carbamoyl phosphate; L-Citrulline; N-Acetylornithine; N-Acetyl-L-glutamate; Urea-1-carboxylate; N-Acetyl-L-glutamate 5-semialdehyde; N-(L-Arginino)succinate; N-Acetyl-L-glutamate 5-phosphate; N-Acetyl-L-citrulline; LysW-L-glutamate; LysW-L-glutamyl 5-phosphate; LysW-L-glutamate 5-semialdehyde; LysW-L-ornithine

## Modules complete in this genome
* Ornithine biosynthesis, glutamate => ornithine (M00028)
* Arginine biosynthesis, ornithine => arginine (M00844)

## Related pathways
* Citrate cycle (TCA cycle); Pyrimidine metabolism; Alanine, aspartate and glutamate metabolism; Arginine and proline metabolism; D-Amino acid metabolism; Nitrogen metabolism
